Organism: Idiomarina fontislapidosi. Proteins placed by automatic annotation (unreviewed entries).

Sub-pathway: 2-amino-4-hydroxy-6-hydroxymethyl-7,8-dihydropteridine diphosphate from 7,8-dihydroneopterin triphosphate
Step 3 of 4: dihydroneopterin aldolase (EC 4.1.2.25); 7,8-dihydroneopterin epimerase (EC 5.1.99.8). Genes: folB (CWE25_09185, A0A432XV67)
  7,8-dihydroneopterin = 6-hydroxymethyl-7,8-dihydropterin + glycolaldehyde [RHEA:10540]
  7,8-dihydroneopterin = 7,8-dihydromonapterin [RHEA:45328]

Sub-pathway: 7,8-dihydrofolate from 2-amino-4-hydroxy-6-hydroxymethyl-7,8-dihydropteridine diphosphate and 4-aminobenzoate
Step 1 of 2: dihydropteroate synthase (EC 2.5.1.15). Genes: folP (CWE25_01015, A0A432YB44)
  (7,8-dihydropterin-6-yl)methyl diphosphate + 4-aminobenzoate = 7,8-dihydropteroate + diphosphate [RHEA:19949]
Step 2 of 2: tetrahydrofolate synthase (EC 6.3.2.17); dihydrofolate synthase (EC 6.3.2.12). Genes: CWE25_00755 (A0A432YB69)
  (6S)-5,6,7,8-tetrahydrofolyl-(gamma-L-Glu)(n) + L-glutamate + ATP = (6S)-5,6,7,8-tetrahydrofolyl-(gamma-L-Glu)(n+1) + ADP + phosphate + H(+) [RHEA:10580]
  7,8-dihydropteroate + L-glutamate + ATP = 7,8-dihydrofolate + ADP + phosphate + H(+) [RHEA:23584]
  10-formyltetrahydrofolyl-(gamma-L-Glu)(n) + L-glutamate + ATP = 10-formyltetrahydrofolyl-(gamma-L-Glu)(n+1) + ADP + phosphate + H(+) [RHEA:51904]
  (6R)-5,10-methylenetetrahydrofolyl-(gamma-L-Glu)(n) + L-glutamate + ATP = (6R)-5,10-methylenetetrahydrofolyl-(gamma-L-Glu)(n+1) + ADP + phosphate + H(+) [RHEA:51912]

Sub-pathway: 5,6,7,8-tetrahydrofolate from 7,8-dihydrofolate
Step 1 of 1: dihydrofolate reductase (EC 1.5.1.3). Genes: CWE25_06780 (A0A432Y2A3)
  (6S)-5,6,7,8-tetrahydrofolate + NADP(+) = 7,8-dihydrofolate + NADPH + H(+) [RHEA:15009]

Not placed at a step:
Other members. Genes: folK (CWE25_09190, A0A432XUU5), folK (CWE25_05540, A0A432Y840), folK (CWE25_03070, A0A432Y8Z8)

Pathway: tetrahydrofolate biosynthesis (cofactor biosynthesis) in Idiomarina fontislapidosi.
